Organism: Cynara cardunculus var. scolymus

Inferred computationally, by protein orthology, from the curated rice pathway; names of forms and residue numbers follow that pathway's proteins.

Steps (the source gives no order):

Step 1. Expression of MADS14
Outputs: Homologues of MADS15
Compartment: nucleoplasm
Where:
  Homologues of MADS15 = any of Ccrd_022476, Ccrd_015202

Step 2. Expression of MADS15
Outputs: Homologues of MADS15
Compartment: nucleoplasm
Activators (+): FAC (Hd3a:14-3-3:FD1) | FAC (RFT1:14-3-3:FD1)
Where:
  FAC (Hd3a:14-3-3:FD1) = complex of 2 Ghost homologue of Phosphorylated FD1, Hd3a:14-3-3 tetramer
  Hd3a:14-3-3 tetramer = complex of 2 Ghost homologue of Hd3a, 2 Ccrd_005632
  FAC (RFT1:14-3-3:FD1) = complex of RFT1:14-3-3 tetramer, 2 Ghost homologue of Phosphorylated FD1 at S192
  RFT1:14-3-3 tetramer = complex of 2 Ccrd_005632, 2 Ghost homologue of RFT1

Step 3. Phosphorylation of FD1
Inputs: FD1:CIPK3
Outputs: Phosphorylated FD1:CIPK3
Compartment: nucleoplasm
Catalyst: Ccrd_013460, protein serine/threonine kinase activity (EC 2.7.11.-)
Where:
  FD1:CIPK3 = complex of Ccrd_013460, Ghost homologue of FD1
  Phosphorylated FD1:CIPK3 = complex of Ccrd_013460, Ghost homologue of Phosphorylated FD1 at S192

Step 4. Translocation of Hd3a:14-3-3 tetramer
Inputs: Hd3a:GF14C heterotetramer [cytosol]
Outputs: Hd3a:14-3-3 tetramer [nucleoplasm]
Where:
  Hd3a:GF14C heterotetramer = complex of 2 Ccrd_005632, 2 Ghost homologue of Hd3a

Step 5. Translocation of RFT1:14-3-3 tetramer
Inputs: RFT1:14-3-3 tetramer [cytosol]
Outputs: RFT1:14-3-3 tetramer [nucleoplasm]

Members (4): Ccrd_005632, Ccrd_013460, Ccrd_015202, Ccrd_022476

Pathway: Transition from vegetative to reproductive shoot apical meristem
Plant Reactome R-CCD-8934257; GO: inflorescence development (GO:0010229)

Parent pathway: Inflorescence development